Beta-alanine metabolism in Acaricomes phytoseiuli DSM 14247
Subsystem of AGORA2 Acaricomes phytoseiuli DSM 14247, a genome-scale metabolic model of Acaricomes phytoseiuli DSM 14247, version 2.01. It holds 4 reactions and 4 genes.

1. Aminobutyraldehyde Dehydrogenase, EC 1.2.1.-, 1.2.1.19, 1.2.1.3
   4-Aminobutanal + H2O + NAD+ => 4-Aminobutanoate + 2 H+ + NADH  (cytosol)
   Genes: (C501_RS0103505 or C501_RS0106860) or C501_RS0106650

2. 4-Aminobutyraldehyde:nad[c]+ oxidoreductase, EC 1.2.1.3
   4-Aminobutanal + H2O + NADP+ <=> 4-Aminobutanoate + 2 H+ + NADPH  (cytosol)
   Genes: C501_RS0103505 or C501_RS0106860

3. Aspartate 1-Decarboxylase, EC 4.1.1.11, 4.1.1.15
   L-aspartate + H+ => beta-alanine + CO2  (cytosol)
   Genes: C501_RS0108945

4. Beta-Aminopropion Aldehyde:NAD+ Oxidoreductase
   beta-Aminopropion aldehyde + H2O + NAD+ => beta-alanine + 2 H+ + NADH  (cytosol)
   Genes: C501_RS0106860 or C501_RS0103505